Agmatine biosynthesis in Cuscuta australis

Class: Amine and polyamine biosynthesis. Proteins placed by automatic annotation (unreviewed entries).

Sub-pathway: agmatine from L-arginine
Step 1 of 1: arginine decarboxylase (EC 4.1.1.19). Genes: DM860_003260 (A0A328D1S7), DM860_012764 (A0A328DYQ2)
  L-arginine + H(+) = agmatine + CO2 [RHEA:17641]
